A KEGG organism pathway
Organism: Anoplophora glabripennis (Asian longhorned beetle) (Eukaryotes > Animals > Insects > Coleoptera)
Genes are placed on KEGG's reference pathway by orthology. The organism may not use every step.

## Reaction sequence 1 (genes listed for only part of it)
(1) 4-Hydroxybenzoate + all-trans-Polyprenyl diphosphate => 4-Hydroxy-3-polyprenylbenzoate. all-trans-Polyprenyl diphosphate + 4-Hydroxybenzoate <=> 4-Hydroxy-3-polyprenylbenzoate + Diphosphate (R05000, EC 2.5.1.39). Catalysed by 4-hydroxybenzoate polyprenyltransferase: 108909234, 111692886.
(2) 4-Hydroxy-3-polyprenylbenzoate => 3,4-Dihydroxy-5-polyprenylbenzoate. 4-Hydroxy-3-polyprenylbenzoate + 2 Reduced [2Fe-2S] ferredoxin + Oxygen + 2 H+ <=> 3,4-Dihydroxy-5-polyprenylbenzoate + 2 Oxidized [2Fe-2S] ferredoxin + H2O (R08770, EC 1.14.15.45). Catalysed by 4-hydroxy-3-polyprenylbenzoate 5-hydroxylase / 2-methoxy-6-polyprenylphenol 4-hydroxylase: Coq6 (108909497).
(3) 3,4-Dihydroxy-5-polyprenylbenzoate => 3-Methoxy-4-hydroxy-5-polyprenylbenzoate. 3,4-Dihydroxy-5-polyprenylbenzoate + S-Adenosyl-L-methionine <=> 3-Methoxy-4-hydroxy-5-polyprenylbenzoate + S-Adenosyl-L-homocysteine (R08771, EC 2.1.1.114). Catalysed by polyprenyldihydroxybenzoate methyltransferase / 3-demethylubiquinol 3-O-methyltransferase: Coq3 (108917296).
(4) 3-Methoxy-4-hydroxy-5-polyprenylbenzoate => 2-Polyprenyl-6-methoxyphenol. 3-Methoxy-4-hydroxy-5-polyprenylbenzoate <=> 2-Polyprenyl-6-methoxyphenol + CO2 (R08772, EC 4.1.1.130). Catalysed by 4-hydroxy-3-methoxy-5-polyprenylbenzoate decarboxylase: 108914982.
(5) 2-Polyprenyl-6-methoxyphenol => 2-Methoxy-6-all-trans-polyprenyl-1,4-benzoquinol. 2-Polyprenyl-6-methoxyphenol + 2 Reduced [2Fe-2S] ferredoxin + Oxygen + 2 H+ <=> 2-Methoxy-6-all-trans-polyprenyl-1,4-benzoquinol + 2 Oxidized [2Fe-2S] ferredoxin + H2O (R13426, EC 1.14.15.46). Catalysed by 4-hydroxy-3-polyprenylbenzoate 5-hydroxylase / 2-methoxy-6-polyprenylphenol 4-hydroxylase: Coq6.
(6) 2-Methoxy-6-all-trans-polyprenyl-1,4-benzoquinol => 5-Methoxy-2-methyl-3-(all-trans-polyprenyl)benzene-1,4-diol. S-Adenosyl-L-methionine + 2-Methoxy-6-all-trans-polyprenyl-1,4-benzoquinol <=> S-Adenosyl-L-homocysteine + 5-Methoxy-2-methyl-3-(all-trans-polyprenyl)benzene-1,4-diol (R09737, EC 2.1.1.201). Catalysed by 2-methoxy-6-polyprenyl-1,4-benzoquinol methylase: Coq5 (108911660).
(7) 5-Methoxy-2-methyl-3-(all-trans-polyprenyl)benzene-1,4-diol <=> 2-Polyprenyl-3-methyl-6-methoxy-1,4-benzoquinone. Reaction R13456. No gene is listed for this step.
(8) 2-Polyprenyl-3-methyl-6-methoxy-1,4-benzoquinone => 2-Polyprenyl-3-methyl-5-hydroxy-6-methoxy-1,4-benzoquinone. 2-Polyprenyl-3-methyl-6-methoxy-1,4-benzoquinone + NADH + Oxygen <=> 2-Polyprenyl-3-methyl-5-hydroxy-6-methoxy-1,4-benzoquinone + NAD+ + H2O (R13408, EC 1.14.13.253). Catalysed by 3-demethoxyubiquinone 3-hydroxylase (NADH): Coq7 (108906882).
(9) 2-Polyprenyl-3-methyl-5-hydroxy-6-methoxy-1,4-benzoquinone <=> Ubiquinone. 2-Polyprenyl-3-methyl-5-hydroxy-6-methoxy-1,4-benzoquinone + S-Adenosyl-L-methionine <=> Ubiquinone + S-Adenosyl-L-homocysteine (R08781, EC 2.1.1.64). Catalysed by polyprenyldihydroxybenzoate methyltransferase / 3-demethylubiquinol 3-O-methyltransferase: Coq3.

## Further reactions
- 5-Methoxy-2-methyl-3-(all-trans-polyprenyl)benzene-1,4-diol => 3-Demethylubiquinol. 5-Methoxy-2-methyl-3-(all-trans-polyprenyl)benzene-1,4-diol + Reduced acceptor + Oxygen <=> 3-Demethylubiquinol + Acceptor + H2O (R12067, EC 1.14.99.60). Catalysed by 3-demethoxyubiquinol 3-hydroxylase: Coq7.
- Phylloquinol => Vitamin K1 epoxide. Gla protein + Vitamin K1 epoxide + H2O <=> Gla protein precursor + Phylloquinol + CO2 + Oxygen (R05144, EC 4.1.1.90). Catalysed by vitamin K-dependent gamma-carboxylase: 108907226.
- Vitamin K1 epoxide => Phylloquinone. Phylloquinone + Oxidized dithiothreitol + H2O <=> Vitamin K1 epoxide + Dithiothreitol (R03511, EC 1.17.4.4). Catalysed by vitamin-K-epoxide reductase (warfarin-sensitive): Vkor (108912240).
- Links 2-Polyprenyl-3-methyl-6-methoxy-1,4-benzoquinone and 2-Polyprenyl-3-methyl-5-hydroxy-6-methoxy-1,4-benzoquinone. 2-Polyprenyl-3-methyl-6-methoxy-1,4-benzoquinone + Reduced acceptor + Oxygen <=> 2-Polyprenyl-3-methyl-5-hydroxy-6-methoxy-1,4-benzoquinone + Acceptor + H2O (R08775, EC 1.14.13.-). Catalysed by 3-demethoxyubiquinol 3-hydroxylase: Coq7.
- Menaquinol => 2,3-Epoxymenaquinone. 2,3-Epoxymenaquinone + Gla protein + H2O <=> Menaquinol + Gla protein precursor + CO2 + Oxygen (R09991, EC 4.1.1.90). Catalysed by vitamin K-dependent gamma-carboxylase: 108907226.
- 2,3-Epoxymenaquinone => Menaquinone. 2,3-Epoxymenaquinone + Dithiothreitol <=> Menaquinone + Oxidized dithiothreitol + H2O (R09992, EC 1.17.4.4). Catalysed by vitamin-K-epoxide reductase (warfarin-sensitive): Vkor.
- L-Tyrosine => 3-(4-Hydroxyphenyl)pyruvate. L-Tyrosine + 2-Oxoglutarate <=> 3-(4-Hydroxyphenyl)pyruvate + L-Glutamate (R00734, EC 2.6.1.5). Catalysed by tyrosine aminotransferase: 108912774.
- 3-(4-Hydroxyphenyl)pyruvate => Homogentisate. 3-(4-Hydroxyphenyl)pyruvate + Oxygen <=> Homogentisate + CO2 (R02521, EC 1.13.11.27). Catalysed by 4-hydroxyphenylpyruvate dioxygenase: 108908721.
- 4-Coumarate => p-Coumaroyl-CoA. ATP + 4-Coumarate + CoA <=> AMP + Diphosphate + p-Coumaroyl-CoA (R01616, EC 6.2.1.12). Catalysed by 4-coumarate--CoA ligase: 108906061, 108911493, 108912085, 108912522, 108912529, 108913693, 108914908, 108917404.
- 2-Hexaprenyl-3-methyl-5-hydroxy-6-methoxy-1,4-benzoquinone => Ubiquinone. 2-Hexaprenyl-3-methyl-5-hydroxy-6-methoxy-1,4-benzoquinone + S-Adenosyl-L-methionine <=> Ubiquinone-6 + S-Adenosyl-L-homocysteine (R02175, EC 2.1.1.64). Catalysed by polyprenyldihydroxybenzoate methyltransferase / 3-demethylubiquinol 3-O-methyltransferase: Coq3.
- S-Adenosyl-L-methionine + 3-Demethylubiquinone-9 <=> S-Adenosyl-L-homocysteine + Ubiquinone-9 (R07235, EC 2.1.1.64). Catalysed by polyprenyldihydroxybenzoate methyltransferase / 3-demethylubiquinol 3-O-methyltransferase: Coq3.
- 2-Polyprenyl-6-methoxyphenol + Oxygen <=> 2-Polyprenyl-6-methoxy-1,4-benzoquinone + H2O (R08773, EC 1.14.13.-). Catalysed by 4-hydroxy-3-polyprenylbenzoate 5-hydroxylase / 2-methoxy-6-polyprenylphenol 4-hydroxylase: Coq6.
- 2-Polyprenyl-6-methoxy-1,4-benzoquinone + S-Adenosyl-L-methionine <=> 2-Polyprenyl-3-methyl-6-methoxy-1,4-benzoquinone + S-Adenosyl-L-homocysteine (R08774). Catalysed by 2-methoxy-6-polyprenyl-1,4-benzoquinol methylase: Coq5.

This pathway is Ubiquinone and other terpenoid-quinone biosynthesis - Anoplophora glabripennis (Asian longhorned beetle).
KEGG pathway agb00130
Class: Metabolism > Metabolism of cofactors and vitamins

Ubiquinone (UQ), also called coenzyme Q, and plastoquinone (PQ) are electron carriers in oxidative phosphorylation and photosynthesis, respectively. The quinoid nucleus of ubiquinone is derived from the shikimate pathway; 4-hydroxybenzoate is directly formed from chorismate in bacteria, while it can be formed from either chorismate or tyrosine in yeast. The following biosynthesis of terpenoid moiety involves reactions of prenylation, decarboxylation, and three hydroxylations alternating with three methylations. The order of these reactions are somewhat different between bacteria and yeast. Phylloquinone (vitamin K1), menaquinone (vitamin K2), and tocopherol (vitamin E) are fat-soluble vitamins. Phylloquinone is a compound present in all photosynthetic plants serving as a cofactor for photosystem I-mediated electron transport. Menaquinone is an obligatory component of the electron-transfer pathway in bacteria.

## Modules complete in this genome
- Ubiquinone biosynthesis, eukaryotes, 4-hydroxybenzoate + polyprenyl-PP => ubiquinone (M00128)
